Inorganic Ion Transport and Metabolism in Actinomadura chibensis NBRC 106107
Subsystem of EMBL GEMs Actinomadura chibensis NBRC 106107, a genome-scale metabolic model of Actinomadura chibensis NBRC 106107. It holds 34 reactions and 24 genes.
The model file names no subsystems; reactions are grouped by the subsystem or pathway that their identifiers have in BiGG, VMH, KEGG or MetaCyc, so a group may be only a fragment of its pathway.

reaction | equation | compartment | EC | gene rule | PMID
ASR: Arsenate reductase | Arsenate + 2 Reduced glutathione → Arsenite + Oxidized glutathione + H2O | cytosol | 1.20.4.1 | WP_067885020.1 | -
CLt3_2pp: Chloride transport out via proton antiport (2:1) (periplasm) | H+ [cytosol] + 2 Chloride [periplasm] → 2 Chloride [cytosol] + H+ [periplasm] | several | - | - | -
COBALT2t3pp: Cobalt (Co+2) transport out via proton antiport (periplasm) | Co2+ [cytosol] + H+ [periplasm] → H+ [cytosol] + Co2+ [periplasm] | several | - | WP_067889998.1 or WP_083980373.1 | -
CU1Opp: Cuprous Oxidase (Cu+1) | 4 Cu+ + 4 H+ + O2 → 4 Cu2+ + 2 H2O | periplasm | 1.16.3 | WP_067898456.1 | -
ENTERGLCT1: Glycosyl transferase | Enterochelin + UDPglucose → H+ + UDP + Enterobactin monoglycosylated | cytosol | - | WP_083981235.1 | -
ENTERGLCT2: Glycosyl transferase | UDPglucose + Enterobactin monoglycosylated → H+ + UDP + Salmochelin-S4 | cytosol | - | WP_083981235.1 | -
FDMO: FMNH2-dependent monooxygenase | Reduced FMN + Isethionic acid + O2 → FMN + Glycolaldehyde + H+ + H2O + Sulfite | cytosol | 1.14.14.5 | WP_067887479.1 or WP_067898569.1 | -
FDMO2: FMNH2-dependent monooxygenase (methanesulfonate) | Reduced FMN + Methanesulfonate + O2 → Formaldehyde + FMN + H+ + H2O + Sulfite | cytosol | 1.14.14.5 | WP_067887479.1 or WP_067898569.1 | -
FDMO3: FMNH2-dependent monooxygenase (ethanesulfonate) | Ethanesulfonate + Reduced FMN + O2 → Acetaldehyde + FMN + H+ + H2O + Sulfite | cytosol | - | WP_067887479.1 or WP_067898569.1 | -
FDMO4: FMNH2-dependent monooxygenase (butanesulfonate) | Butanesulfonate + Reduced FMN + O2 → Butanal + FMN + H+ + H2O + Sulfite | cytosol | 1.14.14.5 | WP_067887479.1 or WP_067898569.1 | -
FDMO6: FMNH2-dependent monooxygenase (sulfoacetate) | Reduced FMN + O2 + Sulfoacetate → FMN + Glyoxylate + H+ + H2O + Sulfite | cytosol | - | WP_067887479.1 or WP_067898569.1 | -
FEENTERtex: Enterochelin transport (secretion periplasm) | Enterochelin [periplasm] + H+ [periplasm] → H+ [cytosol] + Enterochelin [extracellular space] | several | - | - | -
MG2uabcpp: Magnesium (Mg+2) ABC transporter (ubtake, periplasm) | ATP [cytosol] + H2O [cytosol] + Magnesium [periplasm] → ADP [cytosol] + H+ [cytosol] + Magnesium [cytosol] + Phosphate [cytosol] | several | 3.6.3.2 | WP_067892435.1 or WP_067896100.1 | -
NAt3_2pp: Sodium proton antiporter (H:NA is 2) (periplasm) | Sodium [cytosol] + 2 H+ [periplasm] → 2 H+ [cytosol] + Sodium [periplasm] | several | - | WP_067893946.1 | -
NAt3pp: Sodium transport out via proton antiport (cytoplasm to periplasm) | Sodium [cytosol] + H+ [periplasm] → H+ [cytosol] + Sodium [periplasm] | several | - | WP_067890075.1 or WP_067891280.1 or WP_067892229.1 | -
NH4tpp: Ammonia reversible transport (periplasm) | Ammonium [periplasm] ⇌ Ammonium [cytosol] | several | - | none (spontaneous) | -
NI2t3pp: Nickle (Ni+2) transport out via proton antiport (periplasm) | Nickel [cytosol] + H+ [periplasm] → H+ [cytosol] + Nickel [periplasm] | several | - | WP_067889998.1 or WP_083980373.1 | -
NO2t2rpp: Nitrite transport in via proton symport, reversible (periplasm) | H+ [periplasm] + Nitrite [periplasm] ⇌ H+ [cytosol] + Nitrite [cytosol] | several | - | - | -
O2tpp: O2 transport via diffusion (periplasm) | O2 [periplasm] ⇌ O2 [cytosol] | several | - | none (spontaneous) | -
PIt2rpp: Phosphate reversible transport via symport (periplasm) | H+ [periplasm] + Phosphate [periplasm] ⇌ H+ [cytosol] + Phosphate [cytosol] | several | - | WP_083981366.1 | -
SALCHS4tex: Salmochelin S4 transport secretion periplasm | H+ [periplasm] + Salmochelin-S4 [periplasm] → H+ [cytosol] + Salmochelin-S4 [extracellular space] | several | - | - | -
SO4t2pp: Sulfate transport in via proton symport (periplasm to cytoplasm) | H+ [periplasm] + Sulfate [periplasm] → H+ [cytosol] + Sulfate [cytosol] | several | - | - | -
CD2t3pp: Cadmium (Cd+2) transport out via proton antiport (periplasm) | Cadmium [cytosol] + H+ [periplasm] → H+ [cytosol] + Cadmium [periplasm] | several | - | WP_067889998.1 or WP_083980373.1 | -
CD2tpp: Cadmium (+2) transport in via permease (no H+) | Cadmium [periplasm] → Cadmium [cytosol] | several | - | - | -
FE2abcpp: Iron (II) transport via ABC system (periplasm) | ATP [cytosol] + H2O [cytosol] + Fe2+ [periplasm] → ADP [cytosol] + Fe2+ [cytosol] + H+ [cytosol] + Phosphate [cytosol] | several | - | WP_067902263.1 | -
FE2t3pp: Iron (Fe+2) transport out via proton antiport (periplasm) | Fe2+ [cytosol] + H+ [periplasm] → H+ [cytosol] + Fe2+ [periplasm] | several | - | WP_083980373.1 | -
FEROpp: Ferroxidase | 4 Fe2+ + 4 H+ + O2 → 4 Fe3+ + 2 H2O | periplasm | 1.16.3.1 | WP_067898456.1 | -
FE3abcpp: Iron (III) transport via ABC system (periplasm to cytoplasm) | ATP [cytosol] + H2O [cytosol] + Fe3+ [periplasm] → ADP [cytosol] + Fe3+ [cytosol] + H+ [cytosol] + Phosphate [cytosol] | several | 3.6.3.30 | WP_067887606.1 and WP_067887612.1 and WP_067893770.1 | -
Kt2pp: Potassium transport in via proton symport (periplasm) | H+ [periplasm] + Potassium [periplasm] → H+ [cytosol] + Potassium [cytosol] | several | - | WP_067893111.1 or WP_083980800.1 | -
Kt3pp: Potassium transport out via proton antiport (periplasm) | Potassium [cytosol] + H+ [periplasm] → H+ [cytosol] + Potassium [periplasm] | several | - | WP_067886244.1 or WP_067890075.1 | -
MN2t3pp: Manganese (Mn+2) transport out via proton antiport (periplasm) | Mn2+ [cytosol] + H+ [periplasm] → H+ [cytosol] + Mn2+ [periplasm] | several | - | WP_067889998.1 or WP_083980373.1 | -
MNabc_1: Manganese Mn2 transport via ABC system periplasm | ATP [cytosol] + H2O [cytosol] + Mn2+ [periplasm] → ADP [cytosol] + H+ [cytosol] + Mn2+ [cytosol] + Phosphate [cytosol] | several | 3.6.3.35 | WP_067884569.1 and WP_067884615.1 and WP_083980180.1 | -
ZN2t3pp: Zinc (Zn+2) transport out via proton antiport (periplasm) | Zinc [cytosol] + H+ [periplasm] → H+ [cytosol] + Zinc [periplasm] | several | - | WP_067889998.1 or WP_083980373.1 | -
ZNabcpp: Zinc (Zn+2) transport via ABC system (periplasm) | ATP [cytosol] + H2O [cytosol] + Zinc [periplasm] → ADP [cytosol] + H+ [cytosol] + Phosphate [cytosol] + Zinc [cytosol] | several | 3.6.3.5 | WP_067884569.1 and WP_067884615.1 and WP_083980180.1 | -

Genes: WP_067885020.1, WP_067889998.1, WP_083980373.1, WP_067898456.1, WP_083981235.1, WP_067887479.1, WP_067898569.1, WP_067902263.1, WP_067887606.1, WP_067887612.1, WP_067893770.1, WP_067893111.1, WP_083980800.1, WP_067886244.1, WP_067890075.1, WP_067892435.1, WP_067896100.1, WP_067884569.1, WP_067884615.1, WP_083980180.1, WP_067893946.1, WP_067891280.1, WP_067892229.1, WP_083981366.1